Regulon: Sp_079400_kktc targets
Species: Spinacia oleracea
Database: PlantRegMap
Method: promoter scan with the factor's binding motif, no further support

Genes with the motif in their promoter (575):
Sp_000380_usot, Sp_001000_njyd, Sp_001130_pfwr, Sp_001170_djxs, Sp_001250_wynz, Sp_001350_qszu, Sp_001590_kukm, Sp_001780_cnuj, Sp_001811z67, Sp_002060_mady, Sp_002080_cacw, Sp_002090_ikgh, Sp_003050_suzz, Sp_004431z143, Sp_005220_iixe, Sp_005341z276, Sp_005341z277, Sp_005351z374, Sp_005351z375, Sp_005930_fnou, Sp_006700_wrhu, Sp_006881z422, Sp_007230_azuo, Sp_007351z442, Sp_007360_rrgt,
Sp_007830_gphc, Sp_009480_aqxy, Sp_009740_fjre, Sp_011150_sonq, Sp_011520_xmqu, Sp_011750_iqot, Sp_011970_iaoa, Sp_012080_qfkp, Sp_012371z613, Sp_013421z662, Sp_014081z678, Sp_014600_kroz, Sp_014970_hwch, Sp_015020_imqy, Sp_016150_mcsj, Sp_016460_yeze, Sp_016930_qnsz, Sp_017920_yrqg, Sp_018400_nujy, Sp_018420_dmyy, Sp_019380_owgm, Sp_019560_xiny, Sp_021130_uzww, Sp_021190_czop, Sp_022140_azwk,
Sp_022290_sqeq, Sp_023230_ypps, Sp_023460_pqtx, Sp_023550_sete, Sp_023620_qzdh, Sp_023750_tejd, Sp_023971z942, Sp_024081z947, Sp_024360_rgnp, Sp_024750_ticn, Sp_025310_htfr, Sp_025780_mhkr, Sp_026421z1014, Sp_026840_mryz, Sp_027340_hipy, Sp_027560_ctte, Sp_027600_dshj, Sp_027690_gdsm, Sp_028680_ntko, Sp_028850_mfwi, Sp_029130_zhry, Sp_029300_socj, Sp_029840_tguk, Sp_030030_whfc, Sp_030470_mrhc,
Sp_030530_fhif, Sp_031050_osoq, Sp_032070_aqje, Sp_032140_rzet, Sp_032400_qxgd, Sp_032991z1190, Sp_033080_qtmw, Sp_033570_ifye, Sp_034161z1252, Sp_034161z1253, Sp_034640_jxfg, Sp_034980_ztyu, Sp_036060_eiak, Sp_036110_jeua, Sp_036290_szor, Sp_036330_oehq, Sp_036460_gfdi, Sp_036490_ehka, Sp_036500_ywnu, Sp_036510_mrfq, Sp_037000_cyoq, Sp_037110_jhxt, Sp_039260_ugqa, Sp_039590_pigj, Sp_039910_kxrx,
Sp_040290_weew, Sp_040440_ikcn, Sp_040660_isdo, Sp_041000_gcec, Sp_041311z1551, Sp_041760_kkor, Sp_042530_wrda, Sp_042571z1622, Sp_042590_rjko, Sp_043010_ajko, Sp_043021z1634, Sp_043581z1655, Sp_044680_mtya, Sp_044690_xxri, Sp_045460_ruwi, Sp_046270_gqup, Sp_046721z1734, Sp_047370_jmpy, Sp_047510_xxss, Sp_047580_farz, Sp_047780_fsad, Sp_048030_ewqa, Sp_048200_tzyh, Sp_048220_ccss, Sp_048230_nyuy,
Sp_049010_xxhz, Sp_049160_fmaf, Sp_050610_tkps, Sp_051020_rwku, Sp_051060_yoad, Sp_051281z1867, Sp_051590_nczx, Sp_051830_titq, Sp_052570_dwtm, Sp_052930_cjcj, Sp_053361z1933, Sp_053510_jesc, Sp_053551z1945, Sp_053640_tzss, Sp_053650_ikcg, Sp_053670_omjn, Sp_053690_wmww, Sp_054690_wmcx, Sp_054890_rahc, Sp_055660_rras, Sp_055670_rnri, Sp_056001z2021, Sp_056620_kdnk, Sp_057961z2095, Sp_058210_pjmh,
Sp_058291z2112, Sp_058750_jmcr, Sp_058940_sanm, Sp_059280_uxre, Sp_060770_troq, Sp_060940_dnfe, Sp_061330_cpis, Sp_061400_wuqo, Sp_061770_jizw, Sp_061960_hxsn, Sp_062261z2215, Sp_063340_xkra, Sp_063690_ughi, Sp_063800_epwr, Sp_063890_dhde, Sp_064060_taeu, Sp_065550_ojou, Sp_065630_mptu, Sp_066000_qofm, Sp_066340_jato, Sp_066410_tkyk, Sp_067790_itun, Sp_068530_fodn, Sp_069130_kmih, Sp_069150_qkwa,
Sp_069600_uhed, Sp_070320_djmg, Sp_070500_ewkn, Sp_071901z2510, Sp_071951z2520, Sp_072100_ezfi, Sp_072150_kztd, Sp_072410_xmke, Sp_072610_ptgz, Sp_072860_urpo, Sp_072930_tcye, Sp_073430_uuws, Sp_073610_hgpx, Sp_073630_ensw, Sp_073930_eyga, Sp_075460_tkdn, Sp_075670_wces, Sp_075750_ykge, Sp_075990_rmxu, Sp_077191z2684, Sp_077300_amdc, Sp_077360_cyxt, Sp_077470_rfnt, Sp_077490_xxys, Sp_077940_oifn,
Sp_078210_drtu, Sp_078780_pepm, Sp_079150_uwua, Sp_079420_oity, Sp_079781z2771, Sp_079901z2780, Sp_079950_sjfz, Sp_080040_cqxw, Sp_080380_rkew, Sp_080400_wsss, Sp_081020_eefa, Sp_081550_qnny, Sp_081810_hymn, Sp_082100_mcoa, Sp_082170_noen, Sp_082580_fksi, Sp_082910_koog, Sp_082960_khmc, Sp_083090_hkne, Sp_083461z2973, Sp_083770_occj, Sp_084330_xwac, Sp_084350_ngjd, Sp_084430_rydi, Sp_085300_mpin,
Sp_085910_nhpo, Sp_085920_amst, Sp_086220_tdhx, Sp_086270_dzup, Sp_086450_uasc, Sp_086650_rrcr, Sp_086770_dase, Sp_087960_dzny, Sp_088031z3109, Sp_088250_sowy, Sp_088511z3129, Sp_088960_ohox, Sp_089920_nacf, Sp_090980_fpms, Sp_091670_tmhj, Sp_091770_idax, Sp_091930_uham, Sp_091961z3252, Sp_092270_gpmr, Sp_092311z3266, Sp_092570_ctak, Sp_092950_kwdz, Sp_093490_xtok, Sp_094110_hwre, Sp_094430_hjkw,
Sp_094590_hkdo, Sp_095340_onkh, Sp_096210_hpjc, Sp_096330_hwag, Sp_096591z3455, Sp_096610_dsdf, Sp_097270_dogf, Sp_097571z3503, Sp_098800_ideh, Sp_100740_tugr, Sp_101010_pury, Sp_101501z3679, Sp_102070_fnzh, Sp_102660_tosw, Sp_102820_mdft, Sp_103161z3737, Sp_103290_pawi, Sp_104990_ctnw, Sp_106090_kkep, Sp_106620_cpuy, Sp_107211z3896, Sp_107690_nynh, Sp_107860_hhut, Sp_108060_espw, Sp_108100_erfo,
Sp_108370_teay, Sp_109380_faao, Sp_110770_udhj, Sp_111021z4150, Sp_112230_pkwo, Sp_113700_suxh, Sp_114200_ssiw, Sp_114680_uppe, Sp_114940_hune, Sp_114960_gtsx, Sp_115020_gtcu, Sp_115100_egpq, Sp_116680_ufpz, Sp_116740_jney, Sp_118480_pwaf, Sp_118770_kxzo, Sp_118780_oaqp, Sp_119190_ukgr, Sp_119370_ckip, Sp_119720_znuk, Sp_120150_xhjo, Sp_120590_dwje, Sp_120810_kzng, Sp_121651z4614, Sp_122230_wuut,
Sp_122611z4656, Sp_123480_yoww, Sp_124381z4707, Sp_124510_qtir, Sp_125150_qmzj, Sp_125450_wjjk, Sp_125511z4749, Sp_125591z4756, Sp_125680_txyu, Sp_126180_pazp, Sp_126700_reat, Sp_126750_ajfm, Sp_126880_azjn, Sp_128120_imok, Sp_128890_koos, Sp_129330_hawf, Sp_129401z4926, Sp_129450_xnwy, Sp_129470_imcw, Sp_129500_zysc, Sp_129701z4936, Sp_130410_zudu, Sp_130950_yqhm, Sp_131660_dkyh, Sp_131700_ptos,
Sp_132510_stum, Sp_132721z5059, Sp_132891z5062, Sp_133070_skna, Sp_133190_yqfx, Sp_133200_ygum, Sp_133220_ytmt, Sp_133270_isad, Sp_133760_uiyp, Sp_134370_rrxp, Sp_135660_mwhr, Sp_135730_dxzz, Sp_135900_rffh, Sp_137361z5253, Sp_137530_cknm, Sp_137670_iuqf, Sp_138350_ysim, Sp_138570_dtxk, Sp_138620_tjyh, Sp_138740_tiym, Sp_140720_fsxj, Sp_141330_juzx, Sp_141640_jsyj, Sp_141690_ynjy, Sp_141821z5461,
Sp_144120_axjq, Sp_145300_pduz, Sp_145780_wrgn, Sp_146351z5692, Sp_148280_ocia, Sp_149150_iaof, Sp_149471z5872, Sp_149540_aize, Sp_149610_swsu, Sp_149920_tczp, Sp_149990_dczd, Sp_150140_ycnd, Sp_150310_hitq, Sp_151341z5951, Sp_151770_yzaf, Sp_152130_maco, Sp_152460_apwm, Sp_152830_nwyi, Sp_153021z6041, Sp_153310_rcun, Sp_153450_gmir, Sp_153971z6091, Sp_154250_sidm, Sp_154380_osza, Sp_154491z6114,
Sp_155110_mede, Sp_155521z6203, Sp_155711z6214, Sp_156101z6245, Sp_156101z6265, Sp_156771z6297, Sp_157970_fpur, Sp_158811z6472, Sp_158811z6473, Sp_158811z6495, Sp_158811z6501, Sp_158931z6510, Sp_159320_cxoq, Sp_159470_supg, Sp_159800_iypr, Sp_159910_hmjr, Sp_161340_pmdg, Sp_161611z6661, Sp_161670_pgna, Sp_162370_wwur, Sp_162810_acdf, Sp_163381z6754, Sp_163400_qhwu, Sp_163621z6764, Sp_163911z6835,
Sp_164301z6941, Sp_164301z6969, Sp_164781z7016, Sp_165191z7154, Sp_165850_qjux, Sp_165851z7217, Sp_165860_coet, Sp_166190_ogsf, Sp_166550_yjgg, Sp_167261z7304, Sp_169020_prpr, Sp_169390_arcp, Sp_170370_jcct, Sp_171170_kojx, Sp_171301z7558, Sp_171301z7567, Sp_171460_wegc, Sp_172480_kejg, Sp_172830_pxsr, Sp_172880_dewq, Sp_173200_zrme, Sp_173231z7764, Sp_173500_mwjo, Sp_173561z7789, Sp_173800_scys,
Sp_174021z7826, Sp_174021z7827, Sp_174370_qftm, Sp_174541z7904, Sp_174920_aaje, Sp_176100_ixix, Sp_176580_xuny, Sp_177510_rknn, Sp_178041z8125, Sp_178360_wjwf, Sp_178581z8155, Sp_178860_kdta, Sp_179140_mazq, Sp_179191z8181, Sp_179411z8192, Sp_179580_exoe, Sp_180051z8280, Sp_180911z8396, Sp_180920_fgze, Sp_181540_sxnh, Sp_181620_jjwp, Sp_181800_ireg, Sp_181920_cpoc, Sp_184121z8858, Sp_184280_yhjn,
Sp_185031z8948, Sp_185050_wsmq, Sp_185200_rsec, Sp_185750_ftti, Sp_187270_cxwz, Sp_187440_jghi, Sp_187470_numm, Sp_187531z9155, Sp_187540_rgkj, Sp_187961z9228, Sp_188200_toqf, Sp_188490_usaq, Sp_188560_fkzp, Sp_188660_euxp, Sp_189281z9393, Sp_189550_rsyj, Sp_189581z9419, Sp_189721z9457, Sp_189950_eitc, Sp_190191z9566, Sp_191001z9694, Sp_191450_ttik, Sp_191860_hhtu, Sp_192060_zzxq, Sp_192241z9782,
Sp_192471z9867, Sp_192680_ikog, Sp_193690_knkr, Sp_194710_uzqd, Sp_194910_jnxp, Sp_195370_jyxp, Sp_195811z10320, Sp_195811z10321, Sp_195820_kunu, Sp_196060_mtnk, Sp_196410_gjuc, Sp_196630_pyjn, Sp_196660_adwp, Sp_196821z10397, Sp_197801z10596, Sp_197801z10598, Sp_198071z10631, Sp_198690_hpyw, Sp_199110_hcyc, Sp_199571z10811, Sp_199591z10885, Sp_199650_nnup, Sp_199830_fnjk, Sp_199920_tsdo, Sp_200980_auqs,
Sp_201000_gjou, Sp_201940_gpre, Sp_202520_qxep, Sp_202861z11258, Sp_202921z11287, Sp_202921z11316, Sp_202921z11380, Sp_202921z11382, Sp_202921z11395, Sp_202931z11466, Sp_203161z11524, Sp_203170_eyqr, Sp_203270_qwci, Sp_203351z11569, Sp_203431z11580, Sp_203760_xzwk, Sp_205550_yngr, Sp_205690_wjat, Sp_206630_dpny, Sp_206960_iopt, Sp_207340_yhrz, Sp_207341z12152, Sp_207801z12237, Sp_207821z12310, Sp_207821z12347,
Sp_207821z12354, Sp_207821z12362, Sp_207821z12373, Sp_207821z12374, Sp_208000_rwkg, Sp_208031z12544, Sp_208031z12545, Sp_208031z12585, Sp_208041z12603, Sp_208041z12643, Sp_208041z12672, Sp_208211z13237, Sp_208231z13316, Sp_208251z13526, Sp_208251z13543, Sp_208251z13609, Sp_208331z13675, Sp_208351z13732, Sp_208351z13746, Sp_208351z13747, Sp_208351z13764, Sp_208421z13903, Sp_208471z14083, Sp_208491z14113, Sp_208491z14114,
Sp_208571z14349, Sp_208741z14833, Sp_208821z15182, Sp_208921z15360, Sp_208951z15432, Sp_208951z15488, Sp_208961z15499, Sp_209231z15969, Sp_209241z15990, Sp_209271z16086, Sp_209271z16090, Sp_209450_xqfw, Sp_209801z16577, Sp_210021z16793, Sp_210401z17020, Sp_210461z17088, Sp_212161z17865, Sp_212700_fjhu, Sp_213211z18107, Sp_213241z18109, Sp_213350_pdtk, Sp_213430_epsk, Sp_213471z18132, Sp_214060_csna, Sp_215281z18498
